Gut microbiome atlas model msp_0552: Exchange and demand reactions
Organism: unclassified Oscillospiraceae (metagenomic species pangenome msp_0552)
138 reactions.

Boundary reactions, boundary, both ways: Cl-; Cu2+; Mg; Ca2+; H2O; H2; Fe2+; fe3; L-Alanine; L-Arginine; L-Asparagine; L-Aspartate; L-Cysteine; L-Glutamate; L-Glutamine; L-Histidine; L-Isoleucine; L-Leucine; L-Lysine; L-Methionine; L-Phenylalanine; L-Threonine; L-Tryptophan; L-Tyrosine; L-Valine; Glycine; L-Proline; Mn2+; Co2+; Folate; H+; Zn2+; L-Serine.
Boundary reactions, boundary, closed by default: Sulfate; O2; H2S; Allantoin; Amylotriose; BIOT; Cytidine; Cytosine; D-Alanine; Deoxyguanosine; Deoxyinosine; Deoxyuridine; D-Serine; GLUM; Glycerol; GSH; Guanine; Homocysteine; L-Inositol; Ornithine; PPi; XAN; (R)-3-Hydroxybutanoate; 5'-Deoxyadenosine; BET; Calomide; Cbl; Citrate; Cys-Gly; Glycolaldehyde; Maltohexaose; Methanol; N-Acetyl-D-glucosamine; PM; Putrescine; Sorbitol; Spermidine; Taurine; Thiamin; TRHL; Oxidized glutathione; Adenine; Nicotinamide; D-Glutamate; N-Acetyl-D-mannosamine; Siroheme; Menaquinone 7; 2-Demethylmenaquinone 8; Menaquinone 8; Ubiquinone-8; Neu5Ac; Nicotinamide ribonucleotide; 1,2-Diacyl-sn-glycerol dioctadecanoyl; L-Fucose; Amylose; Melitose; H2O2; Sulfite.
Boundary reactions, boundary, leaves the system: NH3; Biomass; Butyrate; D-Lactate; Ethanol; Formate; L-Lactate; Propionate; CO2; Acetate; Succinate; (S,S)-2,3-Butanediol; Acetaldehyde; Choline; Acetoacetate; Formaldehyde; Fumarate; indol; Isovaleric acid.
Boundary reactions, boundary, enters the system: Nitrite; Phosphate; D-Glucose; Adenosine; AMP; Deoxyadenosine; Deoxycytidine; D-Ribose; Heme; HYXN; Inosine; LACT; L-Arabinose; Maltose; Niacin; Pyridoxal; Riboflavin; Sucrose; Thymidine; Thyminose; Uracil; Uridine; PAN; D-Fructose; D-Mannose; beta D-Galactose; Starch; Melibiose.